Organism: Xenorhabdus nematophila ATCC 19061. Proteins placed by automatic annotation (unreviewed entries).

Sub-pathway: pyridoxal 5'-phosphate from pyridoxal
Step 1 of 1: pyridoxal kinase (EC 2.7.1.35). Genes: pdxY (XNC1_1889, D3VD83)
  pyridoxal + ATP = pyridoxal 5'-phosphate + ADP + H(+) [RHEA:10224]

Sub-pathway: pyridoxal 5'-phosphate from pyridoxine 5'-phosphate
Step 1 of 1: pyridoxal 5'-phosphate synthase (EC 1.4.3.5). Genes: pdxH (XNC1_1887, D3VD81)
  pyridoxine 5'-phosphate + O2 = pyridoxal 5'-phosphate + H2O2 [RHEA:15149]
  pyridoxamine 5'-phosphate + O2 + H2O = pyridoxal 5'-phosphate + H2O2 + NH4(+) [RHEA:15817]

Pathway: pyridoxal 5'-phosphate salvage (cofactor metabolism) in Xenorhabdus nematophila ATCC 19061.
